Pathway: Gastric cancer - Artibeus jamaicensis (Jamaican fruit-eating bat)
KEGG pathway ajm05226
Organism: Artibeus jamaicensis (Jamaican fruit-eating bat) (Eukaryotes > Animals > Mammals > Chiroptera)
The steps and any description are KEGG's general ones. This genome's genes are matched to them by orthology.
Class: Human Diseases > Cancer: specific types

Gastric cancer (GC) is one of the world's most common cancers. According to Lauren's histological classification gastric cancer is divided into two distinct histological groups - the intestinal and diffuse types. Several genetic changes have been identified in intestinal-type GC. The intestinal metaplasia is characterized by mutations in p53 gene, reduced expression of retinoic acid receptor beta (RAR-beta) and hTERT expression. Gastric adenomas furthermore display mutations in the APC gene, reduced p27 expression and cyclin E amplification. In addition, amplification and overexpression of c-ErbB2, reduced TGF-beta receptor type I (TGFBRI) expression and complete loss of p27 expression are commonly observed in more advanced GC. The main molecular changes observed in diffuse-type GCs include loss of E-cadherin function by mutations in CDH1 and amplification of MET and FGFR2F.

Interactions and regulation (reference wiring, genes placed by orthology):
- Key: -> activation, -| inhibition, => induced expression, =| repressed expression, --- binding, -+- dissociation, ..> indirect effect, -/- lost interaction, ... state change.
- CDX2 => CDH17; REG4; ABCB1
- CDX2 =| SHH
- WNT1 group (WNT1, WNT2B, WNT2, WNT3A, WNT3, WNT4, WNT5B, WNT5A, WNT6, WNT7B, WNT7A, WNT8A, WNT8B, WNT9A, WNT9B, WNT10B, WNT10A, WNT11, WNT16, 119045529 [WNT7]) -> the complex of LRP5/LRP6 + FZD1 group (FZD1, FZD7, FZD2, FZD3, FZD4, FZD8, FZD5, FZD6, FZD9, FZD10)
- FZD1 group -> DVL2/DVL1/DVL3
- DVL2/DVL1/DVL3 --- FRAT1/119044524 [FRAT2]
- DVL2/DVL1/DVL3 -| GSK3B
- the complex of AXIN1/AXIN2 + APC2/APC + GSK3B -| the complex of CSNK1A1/119057295 [CSNK1A] + CTNNB1 (phosphorylation)
- CTNNB1 -> TCF7 group (TCF7, TCF7L1, TCF7L2, LEF1)
- TCF7 group => MYC; CCND1
- Retinoate/9-cis-Retinoic acid -> the complex of RARB + RXRA/RXRB/RXRG (missing interaction)
- TP53/119059042 [TP53] -/- CDKN1A; GADD45B/GADD45A/GADD45G; BAX; BAK1; DDB2; POLK
- EGF -> the complex of ERBB2 + EGFR
- the complex of ERBB2 + EGFR -> SHC1 group (SHC1, SHC2, SHC3, SHC4); PIK3CA group (PIK3CA, PIK3CB, PIK3CD, PIK3R2, PIK3R3, PIK3R1)
- SHC1 group -> GRB2
- GRB2 -> SOS1/SOS2
- SOS1/SOS2 -> HRAS/KRAS/NRAS
- HRAS/KRAS/NRAS -> ARAF/BRAF/RAF1
- ARAF/BRAF/RAF1 -> MAP2K1/MAP2K2 (phosphorylation)
- MAP2K1/MAP2K2 -> MAPK3/MAPK1 (phosphorylation)
- PIK3CA group -> Phosphatidylinositol-3,4,5-trisphosphate
- Phosphatidylinositol-3,4,5-trisphosphate -> AKT2/AKT3/AKT1
- AKT2/AKT3/AKT1 -> MTOR (indirect effect)
- AKT2/AKT3/AKT1 -| TP53/119059042 [TP53] (phosphorylation)
- TP53/119059042 [TP53] -| BCL2
- MTOR -> RPS6KB2/RPS6KB1
- TERT -> DNA
- TGFB1/TGFB2/TGFB3 -> the complex of TGFBR1 + TGFBR2
- the complex of TGFBR1 + TGFBR2 -/- SMAD2/SMAD3
- SMAD2/SMAD3 --- SMAD4
- SMAD2/SMAD3 => CDKN2B; CDKN1A (missing interaction)
- CDKN1B -| the complex of CCNE2/CCNE1 + CDK2 (missing interaction)
- the complex of CCNE2/CCNE1 + CDK2 phosphorylates RB1
- RB1 -+- E2F1/E2F2/E2F3
- CDH1 --- CTNNA2/CTNNA1/CTNNA3; JUP
- CDH1 --- CTNNB1 (missing interaction)
- HGF -> MET
- MET -> GRB2; GAB1
- GAB1 -> PIK3CA group
- AKT2/AKT3/AKT1 -| GSK3B
- FGF1 group (FGF1, FGF2, FGF18, FGF20, FGF16, FGF3, FGF4, FGF22, FGF10, FGF17, FGF6, FGF9, FGF5, FGF7, FGF8, FGF19, FGF21, FGF23) -> FGFR2
- FGFR2 -> GRB2; GAB1
- TERT -> DNA
- TP53/119059042 [TP53] => CDKN1A; GADD45B/GADD45A/GADD45G; BAX; BAK1; DDB2; POLK (missing interaction)

Genes:
- WNT2B (119054571): protein Wnt-2b isoform X1 [K00182]
- WNT2 (119059356): protein Wnt-2 isoform X1 [K00182]
- WNT3A (119045688): protein Wnt-3a [K00312]
- WNT3 (119062573): proto-oncogene Wnt-3 [K00312]
- WNT4 (119042246): protein Wnt-4 [K00408]
- WNT5B (119045185): protein Wnt-5b isoform X1 [K00444]
- WNT5A (119047017): protein Wnt-5a isoform X1 [K00444]
- WNT6 (119056890): protein Wnt-6 [K00445]
- 119045529: protein Wnt-7b-like [K00572]
- WNT7B (119060582): protein Wnt-7b isoform X1 [K00572]
- WNT7A (119065458): protein Wnt-7a [K00572]
- WNT8A (119051097): protein Wnt-8a [K00714]
- WNT8B (119059697): protein Wnt-8b [K00714]
- PIK3CA (119043036): phosphatidylinositol 4,5-bisphosphate 3-kinase catalytic subunit alpha isoform [K00922; EC 2.7.1.153]
- PIK3CB (119044861): phosphatidylinositol 4,5-bisphosphate 3-kinase catalytic subunit beta isoform isoform X1 [K00922; EC 2.7.1.153]
- PIK3CD (119064089): phosphatidylinositol 4,5-bisphosphate 3-kinase catalytic subunit delta isoform isoform X1 [K00922; EC 2.7.1.153]
- WNT9A (119045703): protein Wnt-9a isoform X1 [K01064]
- WNT9B (119062668): protein Wnt-9b [K01064]
- WNT10B (119042216): protein Wnt-10b [K01357]
- WNT10A (119056889): protein Wnt-10a [K01357]
- WNT11 (119038953): protein Wnt-11 [K01384]
- WNT16 (119045059): protein Wnt-16 [K01558]
- APC2 (119043997): adenomatous polyposis coli protein 2 [K02085]
- APC (119065104): adenomatous polyposis coli protein isoform X4 [K02085]
- CTNNB1 (119051448): catenin beta-1 [K02105]
- AXIN1 (119058201): axin-1 isoform X1 [K02157]
- BAX (119037607): apoptosis regulator BAX isoform X1 [K02159]
- BCL2 (119057575): apoptosis regulator Bcl-2 isoform X1 [K02161]
- CDK2 (119048545): cyclin-dependent kinase 2 isoform X1 [K02206; EC 2.7.11.22]
- FZD2 (119061600): frizzled-2 [K02235]
- FZD3 (119053028): frizzled-3 [K02329]
- DVL2 (119037135): segment polarity protein dishevelled homolog DVL-2 isoform X1 [K02353]
- DVL1 (119050532): segment polarity protein dishevelled homolog DVL-1 isoform X1 [K02353]
- DVL3 (119056435): segment polarity protein dishevelled homolog DVL-3 isoform X1 [K02353]
- FZD4 (119047391): frizzled-4 isoform X1 [K02354]
- FZD8 (119064203): frizzled-8 [K02375]
- FZD5 (119064337): frizzled-5 [K02375]
- FZD6 (119040403): frizzled-6 isoform X1 [K02376]
- FZD1 (119042725): frizzled-1 isoform X1 [K02432]
- FZD7 (119055279): frizzled-7 [K02432]
- TCF7 (119037608): transcription factor 7 isoform X1 [K02620]
- PIK3R2 (119046830): phosphatidylinositol 3-kinase regulatory subunit beta [K02649]
- PIK3R3 (119052227): phosphatidylinositol 3-kinase regulatory subunit gamma isoform X1 [K02649]
- PIK3R1 (119053288): phosphatidylinositol 3-kinase regulatory subunit alpha isoform X1 [K02649]
- HRAS (119062206): GTPase HRas isoform X1 [K02833]
- FZD9 (119056364): frizzled-9 [K02842]
- FZD10 (119060771): frizzled-10 [K02842]
- LRP5 (119041808): low-density lipoprotein receptor-related protein 5 [K03068]
- LRP6 (119063469): low-density lipoprotein receptor-related protein 6 [K03068]
- FRAT1 (119044523): proto-oncogene FRAT1 [K03069]
- GSK3B (119059198): glycogen synthase kinase-3 beta isoform X1 [K03083; EC 2.7.11.26]
- 119044524: GSK-3-binding protein FRAT2-like [K03096]
- SOS1 (119052051): son of sevenless homolog 1 isoform X1 [K03099]
- SOS2 (119056966): son of sevenless homolog 2 isoform X1 [K03099]
- WNT1 (119041907): proto-oncogene Wnt-1 [K03209]
- POLK (119048164): DNA polymerase kappa [K03511; EC 2.7.7.7]
- EGF (119057431): pro-epidermal growth factor isoform X1 [K04357]
- FGF18 (119036213): fibroblast growth factor 18 [K04358]
- FGF20 (119036918): fibroblast growth factor 20 [K04358]
- FGF16 (119039457): fibroblast growth factor 16 [K04358]
- FGF3 (119041822): fibroblast growth factor 3 [K04358]
- FGF4 (119041829): fibroblast growth factor 4 [K04358]
- FGF22 (119044632): LOW QUALITY PROTEIN: fibroblast growth factor 22 [K04358]
- FGF10 (119049154): fibroblast growth factor 10 [K04358]
- FGF17 (119054793): fibroblast growth factor 17 isoform X1 [K04358]
- FGF6 (119054857): fibroblast growth factor 6 [K04358]
- FGF9 (119056409): fibroblast growth factor 9 [K04358]
- FGF5 (119056920): fibroblast growth factor 5 [K04358]
- FGF7 (119057632): fibroblast growth factor 7 [K04358]
- FGF8 (119059701): fibroblast growth factor 8 isoform X1 [K04358]
- EGFR (119057339): epidermal growth factor receptor isoform X1 [K04361; EC 2.7.10.1]
- GRB2 (119058521): growth factor receptor-bound protein 2 [K04364]
- BRAF (119044502): serine/threonine-protein kinase B-raf isoform X1 [K04365; EC 2.7.11.1]
- RAF1 (119044815): RAF proto-oncogene serine/threonine-protein kinase [K04366; EC 2.7.11.1]
- MAP2K1 (119057101): dual specificity mitogen-activated protein kinase kinase 1 [K04368; EC 2.7.12.2]
- MAP2K2 (119063754): dual specificity mitogen-activated protein kinase kinase 2 [K04369; EC 2.7.12.2]
- MAPK3 (119040930): mitogen-activated protein kinase 3 [K04371; EC 2.7.11.24]
- MAPK1 (119059157): mitogen-activated protein kinase 1 [K04371; EC 2.7.11.24]
- MYC (119064823): myc proto-oncogene protein [K04377]
- AXIN2 (119036305): axin-2 isoform X1 [K04385]
- TGFBR2 (119039725): TGF-beta receptor type-2 isoform X1 [K04388; EC 2.7.11.30]
- GADD45B (119043594): growth arrest and DNA damage-inducible protein GADD45 beta [K04402]
- GADD45A (119049327): growth arrest and DNA damage-inducible protein GADD45 alpha [K04402]
- GADD45G (119063423): growth arrest and DNA damage-inducible protein GADD45 gamma [K04402]
- TP53 (119053542): cellular tumor antigen p53 [K04451]
- 119059042: cellular tumor antigen p53-like [K04451]
- AKT2 (119040479): RAC-beta serine/threonine-protein kinase [K04456; EC 2.7.11.1]
- AKT3 (119053408): RAC-gamma serine/threonine-protein kinase [K04456; EC 2.7.11.1]
- AKT1 (119063115): RAC-alpha serine/threonine-protein kinase [K04456; EC 2.7.11.1]
- TCF7L1 (119059869): transcription factor 7-like 1 [K04490]
- TCF7L2 (119040094): transcription factor 7-like 2 isoform X1 [K04491]
- LEF1 (119061436): lymphoid enhancer-binding factor 1 isoform X1 [K04492]
- SMAD2 (119063624): mothers against decapentaplegic homolog 2 [K04500]
- SMAD4 (119063626): mothers against decapentaplegic homolog 4 [K04501]
- CCND1 (119041888): G1/S-specific cyclin-D1 [K04503]
- TGFBR1 (119045935): LOW QUALITY PROTEIN: TGF-beta receptor type-1 [K04674; EC 2.7.11.30]
- CDKN2B (119065838): cyclin-dependent kinase 4 inhibitor B [K04685]
- RPS6KB2 (119041842): ribosomal protein S6 kinase beta-2 [K04688; EC 2.7.11.1]
- RPS6KB1 (119062679): ribosomal protein S6 kinase beta-1 isoform X1 [K04688; EC 2.7.11.1]
- ERBB2 (119045758): receptor tyrosine-protein kinase erbB-2 isoform X2 [K05083; EC 2.7.10.1]
- FGFR2 (119063507): fibroblast growth factor receptor 2 isoform X3 [K05093; EC 2.7.10.1]
- MET (119038260): hepatocyte growth factor receptor isoform X1 [K05099; EC 2.7.10.1]
- HGF (119044937): hepatocyte growth factor isoform X1 [K05460]
- ABCB1 (119037195): ATP-dependent translocase ABCB1 isoform X1 [K05658; EC 7.6.2.2]
- CDH1 (119061846): cadherin-1 [K05689]
- CTNNA2 (119048482): catenin alpha [K05691]
- CTNNA1 (119050981): catenin alpha [K05691]
- CTNNA3 (119059123): catenin alpha [K05691]
- SHC1 (119061761): SHC-transforming protein 1 isoform X1 [K06279]
- RB1 (119054193): retinoblastoma-associated protein isoform X1 [K06618]
- E2F3 (119055414): transcription factor E2F3 isoform X1 [K06620]
- CDKN1B (119042826): cyclin-dependent kinase inhibitor 1B [K06624]
- CDKN1A (119050063): cyclin-dependent kinase inhibitor 1 [K06625]
- CCNE2 (119038552): G1/S-specific cyclin-E2 isoform X1 [K06626]
- CCNE1 (119049234): G1/S-specific cyclin-E1 [K06626]
- CDH17 (119038608): cadherin 17, LI cadherin [K06811]
- MTOR (119064071): serine/threonine-protein kinase mTOR isoform X1 [K07203; EC 2.7.11.1]
- KRAS (119048987): GTPase KRas isoform X1 [K07827]
- NRAS (119041711): GTPase NRas [K07828]
- RXRA (119036050): retinoic acid receptor RXR-alpha isoform X1 [K08524]
- RXRB (119041210): retinoic acid receptor RXR-beta isoform X1 [K08525]
- RXRG (119065405): retinoic acid receptor RXR-gamma isoform X1 [K08526]
- RARB (119048339): retinoic acid receptor beta [K08528]
- 119049889: DNA mismatch repair protein MLH1-like [K08734]
- MLH1 (119051470): DNA mismatch repair protein Mlh1 [K08734]
- ARAF (119060144): serine/threonine-protein kinase A-Raf isoform X1 [K08845; EC 2.7.11.1]
- 119057295: casein kinase I-like [K08957; EC 2.7.11.1]
- CSNK1A1 (119061411): casein kinase I isoform X1 [K08957; EC 2.7.11.1]
- E2F2 (119042238): transcription factor E2F2 isoform X1 [K09389]
- GAB1 (119061711): GRB2-associated-binding protein 1 [K09593]
- JUP (119037542): junction plakoglobin [K10056]
- DDB2 (119064434): DNA damage-binding protein 2 isoform X1 [K10140]
- TERT (119043346): telomerase reverse transcriptase [K11126; EC 2.7.7.49]
- SHH (119039271): sonic hedgehog [K11988]
- TGFB1 (119058462): transforming growth factor beta-1 proprotein [K13375]
- TGFB2 (119045813): transforming growth factor beta-2 proprotein isoform X1 [K13376]
- TGFB3 (119049266): transforming growth factor beta-3 proprotein [K13377]
- BAK1 (119041220): bcl-2 homologous antagonist/killer isoform X1 [K14021]
- SHC2 (119044619): SHC-transforming protein 2 [K17447]
- SHC3 (119040940): SHC-transforming protein 3 [K17448]
- SHC4 (119057612): SHC-transforming protein 4 isoform X1 [K17449]
- E2F1 (119047797): transcription factor E2F1 [K17454]
- FGF1 (119046588): fibroblast growth factor 1 isoform X1 [K18496]
- FGF2 (119037695): LOW QUALITY PROTEIN: fibroblast growth factor 2 [K18497]
- CDX2 (119064939): homeobox protein CDX2 [K22234]
- REG4 (119041719): regenerating islet-derived protein 4 [K22244]
- FGF23 (119054853): fibroblast growth factor 23 [K22428]
- FGF21 (119058291): fibroblast growth factor 21 [K22429]
- FGF19 (119041821): fibroblast growth factor 19 [K22603]
- SMAD3 (119057106): mothers against decapentaplegic homolog 3 isoform X1 [K23605]
